# Arginine and proline metabolism - Cryptococcus tetragattii
KEGG pathway cteg00330
Organism: Cryptococcus tetragattii (Eukaryotes > Fungi > Basidiomycetes > Tremellomycetes)
The steps and any description are KEGG's general ones. This genome's genes are matched to them by orthology.
Class: Metabolism > Amino acid metabolism

Proline metabolism (module M00972, complete in this genome):
1. L-Ornithine <=> L-Glutamate 5-semialdehyde. L-Ornithine + 2-Oxoglutarate <=> L-Glutamate 5-semialdehyde + L-Glutamate (R00667, EC 2.6.1.13). Catalysed by ornithine--oxo-acid transaminase: I308_100210 (91987068).
2. L-Glutamate 5-semialdehyde <=> (S)-1-Pyrroline-5-carboxylate. L-Glutamate 5-semialdehyde <=> (S)-1-Pyrroline-5-carboxylate + H2O (R03314). Non-enzymatic.
3. (S)-1-Pyrroline-5-carboxylate <=> L-Proline. L-Proline + NAD+ <=> (S)-1-Pyrroline-5-carboxylate + NADH + H+ (R01248, EC 1.5.1.2). Catalysed by pyrroline-5-carboxylate reductase: I308_103932 (91990788). Alternatively: L-Proline + NADP+ <=> (S)-1-Pyrroline-5-carboxylate + NADPH + H+ (R01251, EC 1.5.1.2). Catalysed by pyrroline-5-carboxylate reductase: I308_103932.
4. L-Proline => (S)-1-Pyrroline-5-carboxylate. L-Proline + Quinone <=> (S)-1-Pyrroline-5-carboxylate + Hydroquinone (R01253, EC 1.5.5.2). Catalysed by proline dehydrogenase: I308_103033 (91989889), I308_103034 (91989890).

Proline biosynthesis, glutamate => proline (module M00015, complete in this genome):
1. L-Glutamate => L-Glutamyl 5-phosphate. ATP + L-Glutamate <=> ADP + L-Glutamyl 5-phosphate (R00239, EC 2.7.2.11). Catalysed by glutamate 5-kinase: I308_105729 (91992584).
2. L-Glutamyl 5-phosphate => L-Glutamate 5-semialdehyde. L-Glutamate 5-semialdehyde + Orthophosphate + NADP+ <=> L-Glutamyl 5-phosphate + NADPH + H+ (R03313, EC 1.2.1.41). Catalysed by glutamate-5-semialdehyde dehydrogenase: I308_100058 (91986916).
3. L-Glutamate 5-semialdehyde <=> (S)-1-Pyrroline-5-carboxylate. L-Glutamate 5-semialdehyde <=> (S)-1-Pyrroline-5-carboxylate + H2O (R03314). Non-enzymatic.
4. (S)-1-Pyrroline-5-carboxylate <=> L-Proline. Reaction R01251 (I308_103932), as in step 3 of module M00972.

Polyamine biosynthesis, arginine => ornithine => putrescine (module M00134, complete in this genome):
1. L-Arginine => L-Ornithine. L-Arginine + H2O <=> L-Ornithine + Urea (R00551, EC 3.5.3.1). Catalysed by arginase: I308_104447 (91991303).
2. L-Ornithine => Putrescine. L-Ornithine <=> Putrescine + CO2 (R00670, EC 4.1.1.17). Catalysed by ornithine decarboxylase: I308_102176 (91989034).

GABA biosynthesis, eukaryotes, putrescine => GABA (module M00135, partly present):
1. Putrescine => N-Acetylputrescine. Reaction R01156. No gene is listed for this step.
2. N-Acetylputrescine => N4-Acetylaminobutanal. N-Acetylputrescine + H2O + Oxygen <=> N4-Acetylaminobutanal + Ammonia + Hydrogen peroxide (R04025, EC 1.4.3.4). Catalysed by monoamine oxidase: I308_100097 (91986955).
3. N4-Acetylaminobutanal => 4-Acetamidobutanoate. N4-Acetylaminobutanal + NAD+ + H2O <=> 4-Acetamidobutanoate + NADH + H+ (R05050, EC 1.2.1.3). Catalysed by aldehyde dehydrogenase (NAD+): I308_100189 (91987047), I308_100386 (91987244), I308_103620 (91990476), I308_106243 (91993098); aldehyde dehydrogenase family 7 member A1: I308_100994 (91987852).
4. 4-Acetamidobutanoate => 4-Aminobutanoate. Reaction R01987. No gene is listed for this step.

Further reactions:
- S-Adenosyl-L-methionine => S-Adenosylmethioninamine. S-Adenosyl-L-methionine + H+ <=> S-Adenosylmethioninamine + CO2 (R00178, EC 4.1.1.50). Catalysed by S-adenosylmethionine decarboxylase: I308_102989 (91989845).
- S-Adenosylmethioninamine + Putrescine => Spermidine. S-Adenosylmethioninamine + Putrescine <=> 5'-Methylthioadenosine + Spermidine (R01920, EC 2.5.1.16). Catalysed by spermidine synthase / saccharopine dehydrogenase (NADP+, L-glutamate-forming): I308_104383 (91991239).
- L-Glutamate 5-semialdehyde => L-Glutamate. L-Glutamate 5-semialdehyde + NADP+ + H2O <=> L-Glutamate + NADPH + H+ (R13148, EC 1.2.1.88). Catalysed by 1-pyrroline-5-carboxylate dehydrogenase: I308_105937 (91992792).
- 4-Guanidinobutanamide => 4-Guanidinobutanoate. 4-Guanidinobutanamide + H2O <=> 4-Guanidinobutanoate + Ammonia (R03180, EC 3.5.1.4). Catalysed by amidase: I308_103337 (91990193), I308_106298 (91993153), I308_106507 (91993362).
- 4-Aminobutyraldehyde => 4-Aminobutanoate. 4-Aminobutyraldehyde + NADP+ + H2O <=> 4-Aminobutanoate + NADPH + H+ (R01986, EC 1.2.1.3). Catalysed by aldehyde dehydrogenase (NAD+): I308_100189, I308_100386, I308_103620, I308_106243; aldehyde dehydrogenase family 7 member A1: I308_100994.
- 4-Aminobutyraldehyde => 4-Aminobutanoate. 4-Aminobutyraldehyde + NAD+ + H2O <=> 4-Aminobutanoate + NADH + H+ (R02549, EC 1.2.1.3). Catalysed by aldehyde dehydrogenase (NAD+): I308_100189, I308_100386, I308_103620, I308_106243; aldehyde dehydrogenase family 7 member A1: I308_100994.
- Creatinine => N-Methylhydantoin. Creatinine + H2O <=> N-Methylhydantoin + Ammonia (R02922, EC 3.5.4.21). Catalysed by cytosine/creatinine deaminase: I308_101122 (91987980).
- L-Glutamate 5-semialdehyde => L-Glutamate. L-Glutamate 5-semialdehyde + NAD+ + H2O <=> L-Glutamate + NADH + H+ (R00245, EC 1.2.1.88). Catalysed by 1-pyrroline-5-carboxylate dehydrogenase: I308_105937.
- (S)-1-Pyrroline-5-carboxylate => L-Glutamate. (S)-1-Pyrroline-5-carboxylate + NAD+ + 2 H2O <=> L-Glutamate + NADH + H+ (R00707, EC 1.2.1.88). Catalysed by 1-pyrroline-5-carboxylate dehydrogenase: I308_105937.
- L-1-Pyrroline-3-hydroxy-5-carboxylate => Hydroxyproline. Hydroxyproline + NAD+ <=> L-1-Pyrroline-3-hydroxy-5-carboxylate + NADH + H+ (R03291, EC 1.5.1.2). Catalysed by pyrroline-5-carboxylate reductase: I308_103932.
- L-1-Pyrroline-3-hydroxy-5-carboxylate => Hydroxyproline. Hydroxyproline + NADP+ <=> L-1-Pyrroline-3-hydroxy-5-carboxylate + NADPH + H+ (R03293, EC 1.5.1.2). Catalysed by pyrroline-5-carboxylate reductase: I308_103932.
- L-4-Hydroxyglutamate semialdehyde => L-erythro-4-Hydroxyglutamate. L-erythro-4-Hydroxyglutamate + NADH + H+ <=> L-4-Hydroxyglutamate semialdehyde + NAD+ + H2O (R05051, EC 1.2.1.88). Catalysed by 1-pyrroline-5-carboxylate dehydrogenase: I308_105937.
- L-erythro-4-Hydroxyglutamate => (4R)-4-Hydroxy-2-oxoglutarate. L-erythro-4-Hydroxyglutamate + 2-Oxoglutarate <=> (4R)-4-Hydroxy-2-oxoglutarate + L-Glutamate (R05052, EC 2.6.1.1). Catalysed by aspartate aminotransferase, mitochondrial: I308_106171 (91993026), I308_106229 (91993084).
- (4R)-4-Hydroxy-2-oxoglutarate => Glyoxylate + Pyruvate. (4R)-4-Hydroxy-2-oxoglutarate <=> Pyruvate + Glyoxylate (R00471, EC 4.1.3.16). Catalysed by 4-hydroxy-2-oxoglutarate aldolase: I308_102083 (91988941).
- L-1-Pyrroline-3-hydroxy-5-carboxylate => L-erythro-4-Hydroxyglutamate. L-1-Pyrroline-3-hydroxy-5-carboxylate + NAD+ + 2 H2O <=> L-erythro-4-Hydroxyglutamate + NADH + H+ (R04444, EC 1.2.1.88). Catalysed by 1-pyrroline-5-carboxylate dehydrogenase: I308_105937.
- L-1-Pyrroline-3-hydroxy-5-carboxylate => L-erythro-4-Hydroxyglutamate. L-1-Pyrroline-3-hydroxy-5-carboxylate + NADP+ + 2 H2O <=> L-erythro-4-Hydroxyglutamate + NADPH + H+ (R04445, EC 1.2.1.88). Catalysed by 1-pyrroline-5-carboxylate dehydrogenase: I308_105937.
- D-Proline => 1-Pyrroline-2-carboxylate. D-Proline + Oxygen <=> 1-Pyrroline-2-carboxylate + Hydrogen peroxide (R02894, EC 1.4.3.3). Catalysed by D-amino-acid oxidase: I308_103498 (91990354), I308_103831 (91990687), I308_104463 (91991319).

Other genes on the map:
- I308_100544 (91987402): guanidinobutyrase / D-arginase [K25365; EC 3.5.3.7, 3.5.3.10]

Modules complete in this genome:
- Polyamine biosynthesis, arginine => ornithine => putrescine (M00134)
- Proline biosynthesis, glutamate => proline (M00015)
- Proline degradation, proline => glutamate (M00970)
- Proline metabolism (M00972)
